Pathway: Bacterial secretion system - Rickettsia slovaca D-CWPP
KEGG pathway rsw03070
Organism: Rickettsia slovaca D-CWPP (Prokaryotes > Bacteria > Alphaproteobacteria > Rickettsia)
Genes are placed on KEGG's reference pathway by orthology. The organism may not use every step.
Class: Environmental Information Processing > Membrane transport

Genes
MC3_01755: outer membrane protein tolC precursor [K12340]
secD (MC3_04995): preprotein translocase subunit SecD [K03072]
secF (MC3_00900): preprotein translocase subunit SecF [K03074]
secE (MC3_01015): preprotein translocase subunit SecE [K03073]
secG (MC3_00665): preprotein translocase subunit SecG [K03075]
secY (MC3_05505): preprotein translocase subunit SecY [K03076]
yajC (MC3_04990): preprotein translocase subunit YajC [K03210]
MC3_00450: membrane protein insertase [K03217]
MC3_04925: preprotein translocase subunit SecA [K03070; EC 7.4.2.8]
MC3_06680: signal recognition particle-docking protein FtsY [K03110]
MC3_00615: preprotein translocase subunit SecB [K03071]
MC3_01235: signal recognition particle protein [K03106; EC 3.6.5.4]
tatA (MC3_06480): twin arginine translocase protein A [K03116]
MC3_06740: Sec-independent protein translocase protein TatC [K03118]
MC3_00820: type IV secretion system protein VirB3 [K03198]
MC3_02210: VirB9 [K03204]
MC3_02230: VirB9 [K03204]
MC3_00830: VirB6 [K03201]
MC3_00835: VirB6 [K03201]
MC3_00840: VirB6 [K03201]
MC3_00845: VirB6 [K03201]
MC3_00850: VirB6 [K03201]
MC3_02215: virulence protein [K03203]
MC3_02225: virulence protein [K03203]
MC3_02235: VirB10 [K03195]
MC3_00825: type IV secretion system ATPase VirB4 [K03199; EC 7.4.2.8]
MC3_06755: VirB4 [K03199; EC 7.4.2.8]
MC3_02240: type IV secretion system ATPase VirB11 [K03196; EC 7.4.2.8]
MC3_02245: type IV secretion system component VirD4 [K03205; EC 7.4.2.8]
